Organism: Tannerella sp. oral taxon BU063 isolate Cell 6/7/9. Proteins placed by automatic annotation (unreviewed entries).

Sub-pathway: IMP from 5-formamido-1-(5-phospho-D-ribosyl)imidazole-4-carboxamide
Step 1 of 1: IMP cyclohydrolase (EC 3.5.4.10); phosphoribosylaminoimidazolecarboxamide formyltransferase (EC 2.1.2.3). Genes: purH (T231_14260, W2CNZ2)
  IMP + H2O = 5-formamido-1-(5-phospho-D-ribosyl)imidazole-4-carboxamide [RHEA:18445]
  (6R)-10-formyltetrahydrofolate + 5-amino-1-(5-phospho-beta-D-ribosyl)imidazole-4-carboxamide = 5-formamido-1-(5-phospho-D-ribosyl)imidazole-4-carboxamide + (6S)-5,6,7,8-tetrahydrofolate [RHEA:22192]

Sub-pathway: N(1)-(5-phospho-D-ribosyl)glycinamide from 5-phospho-alpha-D-ribose 1-diphosphate
Step 2 of 2: phosphoribosylamine--glycine ligase (EC 6.3.4.13). Genes: purD (T231_16620, W2CM41)
  5-phospho-beta-D-ribosylamine + glycine + ATP = N(1)-(5-phospho-beta-D-ribosyl)glycinamide + ADP + phosphate + H(+) [RHEA:17453]

Sub-pathway: N(2)-formyl-N(1)-(5-phospho-D-ribosyl)glycinamide from N(1)-(5-phospho-D-ribosyl)glycinamide (10-formyl THF route)
Step 1 of 1: phosphoribosylglycinamide formyltransferase 1 (EC 2.1.2.2). Genes: purN (T231_16665, W2CKA5)
  N(1)-(5-phospho-beta-D-ribosyl)glycinamide + (6R)-10-formyltetrahydrofolate = N(2)-formyl-N(1)-(5-phospho-beta-D-ribosyl)glycinamide + (6S)-5,6,7,8-tetrahydrofolate + H(+) [RHEA:15053]

Sub-pathway: 5-amino-1-(5-phospho-D-ribosyl)imidazole from N(2)-formyl-N(1)-(5-phospho-D-ribosyl)glycinamide
Step 2 of 2: phosphoribosylformylglycinamidine cyclo-ligase (EC 6.3.3.1). Genes: T231_08780 (W2CLN0)
  2-formamido-N(1)-(5-O-phospho-beta-D-ribosyl)acetamidine + ATP = 5-amino-1-(5-phospho-beta-D-ribosyl)imidazole + ADP + phosphate + H(+) [RHEA:23032]

Sub-pathway: 5-amino-1-(5-phospho-D-ribosyl)imidazole-4-carboxylate from 5-amino-1-(5-phospho-D-ribosyl)imidazole (N5-CAIR route)
Step 2 of 2: 5-(carboxyamino)imidazole ribonucleotide mutase (EC 5.4.99.18). Genes: purE (T231_09960, W2CQM6)
  5-carboxyamino-1-(5-phospho-D-ribosyl)imidazole + H(+) = 5-amino-1-(5-phospho-D-ribosyl)imidazole-4-carboxylate [RHEA:13193]

Sub-pathway: 5-amino-1-(5-phospho-D-ribosyl)imidazole-4-carboxamide from 5-amino-1-(5-phospho-D-ribosyl)imidazole-4-carboxylate
Step 1 of 2: phosphoribosylaminoimidazolesuccinocarboxamide synthase (EC 6.3.2.6). Genes: purC (T231_09190, W2CSX0)
  5-amino-1-(5-phospho-D-ribosyl)imidazole-4-carboxylate + L-aspartate + ATP = (2S)-2-[5-amino-1-(5-phospho-beta-D-ribosyl)imidazole-4-carboxamido]succinate + ADP + phosphate + 2 H(+) [RHEA:22628]
Step 2 of 2: adenylosuccinate lyase (EC 4.3.2.2). Genes: T231_15520 (W2CMX4)
  (2S)-2-[5-amino-1-(5-phospho-beta-D-ribosyl)imidazole-4-carboxamido]succinate = 5-amino-1-(5-phospho-beta-D-ribosyl)imidazole-4-carboxamide + fumarate [RHEA:23920]
  N(6)-(1,2-dicarboxyethyl)-AMP = fumarate + AMP [RHEA:16853]

Pathway: IMP biosynthesis via de novo pathway (purine metabolism) in Tannerella sp. oral taxon BU063 isolate Cell 6/7/9.
